EMBL GEMs Brachybacterium squillarum M 6 3: Cofactor and Prosthetic Group Biosynthesis
Organism: Brachybacterium squillarum M 6 3
93 reactions and 81 genes.
The model file names no subsystems; reactions are grouped by the subsystem or pathway that their identifiers have in BiGG, VMH, KEGG or MetaCyc, so a group may be only a fragment of its pathway.

reaction | equation | compartment | EC | gene rule | PMID
4-amino-4-deoxychorismate synthase | Chorismate + L-Glutamine => 4-amino-4-deoxychorismate + L-Glutamate | cytosol | 2.6.1.85 | WP_010534961.1 | -
4-aminobenzoate synthase | 4-amino-4-deoxychorismate => 4-Aminobenzoate + H+ + Pyruvate | cytosol | 4.1.3.38 | WP_010533524.1 or WP_010534650.1 or WP_010534961.1 | -
1-deoxy-D-xylulose 5-phosphate synthase | Glyceraldehyde 3-phosphate + H+ + Pyruvate => CO2 + 1-deoxy-D-xylulose 5-phosphate | cytosol | 2.2.1.7 | - | -
1-deoxy-D-xylulose reductoisomerase | 1-deoxy-D-xylulose 5-phosphate + H+ + NADPH => 2-C-methyl-D-erythritol 4-phosphate + NADP+ | cytosol | 1.1.1.267 | - | -
2-C-methyl-D-erythritol 4-phosphate cytidylyltransferase | 2-C-methyl-D-erythritol 4-phosphate + CTP + H+ => 4-(cytidine 5'-diphospho)-2-C-methyl-D-erythritol + Diphosphate | cytosol | 2.7.7.60 | WP_010532772.1 | -
4-(cytidine 5'-diphospho)-2-C-methyl-D-erythritol kinase | 4-(cytidine 5'-diphospho)-2-C-methyl-D-erythritol + ATP => 2-phospho-4-(cytidine 5'-diphospho)-2-C-methyl-D-erythritol + ADP + H+ | cytosol | 2.7.1.148 | WP_010534302.1 | -
2-C-methyl-D-erythritol 2,4-cyclodiphosphate synthase | 2-phospho-4-(cytidine 5'-diphospho)-2-C-methyl-D-erythritol => 2-C-methyl-D-erythritol 2,4-cyclodiphosphate + CMP | cytosol | 4.6.1.12 | - | -
Pyridoxine 5'-phosphate synthase | 1-deoxy-D-xylulose 5-phosphate + NAD+ + O-Phospho-4-hydroxy-L-threonine => CO2 + H+ + 2 H2O + NADH + Pyridoxine 5'-phosphate + Phosphate | cytosol | - | - | -
Pyridoxine 5'-phosphate oxidase | O2 + Pyridoxine 5'-phosphate => Hydrogen peroxide + Pyridoxal 5'-phosphate | cytosol | 1.4.3.5 | WP_010533059.1 or WP_010535307.1 | -
D-alanine transaminase | D-Alanine + Pyridoxal 5'-phosphate => Pyridoxamine 5'-phosphate + Pyruvate | cytosol | - | - | -
Hypothetical enyme | H2O + Pyridoxamine 5'-phosphate => Phosphate + Pyridoxamine | cytosol | 3.1.3.74 | WP_010534470.1 | -
Pyridoxamine 5'-phosphate oxidase | H2O + O2 + Pyridoxamine 5'-phosphate => Hydrogen peroxide + Ammonium + Pyridoxal 5'-phosphate | cytosol | 1.4.3.5 | WP_010533059.1 or WP_010535307.1 | -
Alanine transaminase | L-Alanine + Pyridoxal 5'-phosphate => Pyridoxamine 5'-phosphate + Pyruvate | cytosol | - | - | -
Pyridoxal 5-phosphate phosphatase | H2O + Pyridoxal 5'-phosphate => Phosphate + Pyridoxal | cytosol | 3.1.3.74 | WP_010533572.1 or WP_010533702.1 or WP_010533872.1 or WP_010534470.1 | -
Pyridoxal kinase | ATP + Pyridoxal => ADP + H+ + Pyridoxal 5'-phosphate | cytosol | 2.7.1.35 | - | -
Pyridoxine 5-phosphate phosphatase | H2O + Pyridoxine 5'-phosphate => Phosphate + Pyridoxine | cytosol | 3.1.3.74 | WP_010533702.1 or WP_010534470.1 | -
Dihydrofolate synthase | ATP + Dihydropteroate + L-Glutamate => ADP + 7,8-Dihydrofolate + H+ + Phosphate | cytosol | 6.3.2.17 | WP_029362756.1 | -
Dihydrofolate reductase | 7,8-Dihydrofolate + H+ + NADPH <=> NADP+ + 5,6,7,8-Tetrahydrofolate | cytosol | 1.5.1.3 | WP_010532936.1 | -
Glutamyl-tRNA synthetase | ATP + L-Glutamate + TRNA (Glu) => AMP + L-Glutamyl-tRNA(Glu) + Diphosphate | cytosol | 6.1.1.24 | WP_010533070.1 | -
Glutamyl-tRNA reductase | L-Glutamyl-tRNA(Glu) + H+ + NADPH => L-Glutamate 1-semialdehyde + NADP+ + TRNA (Glu) | cytosol | 1.2.1.70 | WP_010532784.1 | -
Glutamate-1-semialdehyde aminotransferase | L-Glutamate 1-semialdehyde <=> 5-Amino-4-oxopentanoate | cytosol | 5.4.3.8 | WP_010532792.1 or WP_010533487.1 | -
Porphobilinogen synthase | 2 5-Amino-4-oxopentanoate => H+ + 2 H2O + Porphobilinogen | cytosol | 4.2.1.24 | WP_010532791.1 | -
Hydroxymethylbilane synthase | H2O + 4 Porphobilinogen => Hydroxymethylbilane + 4 Ammonium | cytosol | 4.3.1.8 | WP_010532789.1 | -
Uroporphyrinogen-III synthase | Hydroxymethylbilane => H2O + Uroporphyrinogen III | cytosol | 4.2.1.75 | - | -
Uroporphyrinogen methyltransferase | 2 S-Adenosyl-L-methionine + Uroporphyrinogen III => 2 S-Adenosyl-L-homocysteine + Dihydrosirohydrochlorin + H+ | cytosol | 2.1.1.107 | WP_010534905.1 | -
Sirohydrochlorin dehydrogenase (NAD) | Dihydrosirohydrochlorin + NAD+ => H+ + NADH + Sirohydrochlorin | cytosol | 1.3.1.76 | WP_010534905.1 | -
Sirohydrochlorin ferrochelatase | Fe2+ + Sirohydrochlorin => 3 H+ + Siroheme | cytosol | 4.99.1.4 | WP_010534905.1 | -
SHCHD3 | Dihydrosirohydrochlorin + NAD+ => H+ + NADH + Sirohydrochlorin 2 | cytosol | - | WP_010534905.1 | -
Uroporphyrinogen decarboxylase (uroporphyrinogen III) | 4 H+ + Uroporphyrinogen III => 4 CO2 + Coproporphyrinogen III | cytosol | 4.1.1.37 | WP_083837664.1 | -
Coproporphyrinogen oxidase (O2 required) | Coproporphyrinogen III + 2 H+ + O2 => 2 CO2 + 2 H2O + Protoporphyrinogen IX | cytosol | 1.3.3.3 | WP_010534749.1 | -
Protoporphyrinogen oxidase (aerobic) | 1.5 O2 + Protoporphyrinogen IX => 3 H2O + Protoporphyrin | cytosol | 1.3.3.4 | WP_010532786.1 or WP_010534950.1 | -
Ferrochelatase | Fe2+ + Protoporphyrin => 2 H+ + Protoheme | cytosol | 4.99.1.1 | WP_010532788.1 | -
O-Phospho-4-hydroxy-L-threonine:2-oxoglutarate aminotransferase | L-Glutamate + 2-Oxo-3-hydroxy-4-phosphobutanoate <=> 2-Oxoglutarate + O-Phospho-4-hydroxy-L-threonine | cytosol | 2.6.1.52 | WP_010534321.1 | -
2-oxoglutarate decarboxylase | 2-Oxoglutarate + H+ + Thiamine diphosphate => CO2 + Succinate semialdehyde-thiamin diphosphate anion | cytosol | 4.1.1.71 | WP_010532564.1 | -
2-succinyl-6-hydroxy-2,4-cyclohexadiene 1-carboxylate synthase | Isochorismate + Succinate semialdehyde-thiamin diphosphate anion => 2-Succinyl-6-hydroxy-2,4-cyclohexadiene-1-carboxylate + Pyruvate + Thiamine diphosphate | cytosol | - | WP_010532564.1 | -
O-succinylbenzoate-CoA synthase | 2-Succinyl-6-hydroxy-2,4-cyclohexadiene-1-carboxylate => H2O + O-Succinylbenzoate | cytosol | 4.2.1.113 | WP_010532566.1 | -
O-succinylbenzoate-CoA ligase | ATP + CoA + O-Succinylbenzoate => AMP + Diphosphate + O-Succinylbenzoyl-CoA | cytosol | 6.2.1.26 | WP_010532571.1 | -
Naphthoate synthase | O-Succinylbenzoyl-CoA => CoA + 1,4-Dihydroxy-2-naphthoate | cytosol | 4.1.3.36 | WP_010532570.1 | -
1,4-dihydroxy-2-naphthoate octaprenyltransferase | 1,4-Dihydroxy-2-naphthoate + All-trans-Octaprenyl diphosphate => 2-Demethylmenaquinone 8 + CO2 + H+ + Diphosphate | cytosol | - | WP_010532572.1 | -
S-adenosylmethione:2-demethylmenaquinone methyltransferase | 2-Demethylmenaquinone 8 + S-Adenosyl-L-methionine => S-Adenosyl-L-homocysteine + H+ + Menaquinone 8 | cytosol | - | WP_010534718.1 | -
4-Hydroxy-L-threonine synthase | H2O + O-Phospho-4-hydroxy-L-threonine => 4-Hydroxy-L-threonine + Phosphate | cytosol | 4.2.3.1 | WP_010534957.1 | -
4-Hydroxy-L-threonine kinase | 4-Hydroxy-L-threonine + ATP => ADP + H+ + O-Phospho-4-hydroxy-L-threonine | cytosol | 2.7.1 | - | -
S-adenosylmethione:2-demthylmenaquinole methyltransferase (menaquinone 8) | 2-Demethylmenaquinol 8 + S-Adenosyl-L-methionine => S-Adenosyl-L-homocysteine + H+ + Menaquinol 8 | cytosol | 2.1.1.163 | WP_010533301.1 or WP_010534718.1 | -
5-amino-6-(5-phosphoribosylamino)uracil reductase | 5-Amino-6-(5'-phosphoribosylamino)uracil + H+ + NADPH => 5-Amino-6-(5'-phosphoribitylamino)uracil + NADP+ | cytosol | 1.1.1.193 | WP_010534345.1 | -
Pyrimidine phosphatase | 5-Amino-6-(5'-phosphoribitylamino)uracil + H2O => 4-(1-D-Ribitylamino)-5-aminouracil + Phosphate | cytosol | 3.1.3.- | - | -
Riboflavin synthase | 4-(1-D-Ribitylamino)-5-aminouracil + 3,4-dihydroxy-2-butanone 4-phosphate => 6,7-Dimethyl-8-(1-D-ribityl)lumazine + 2 H2O + Phosphate | cytosol | 2.5.1.78 | WP_010532850.1 and WP_029362627.1 | -
Riboflavin synthase | 2 6,7-Dimethyl-8-(1-D-ribityl)lumazine => 4-(1-D-Ribitylamino)-5-aminouracil + Riboflavin | cytosol | 2.5.1.9 | WP_010532850.1 and WP_029362627.1 | -
Riboflavin kinase | ATP + Riboflavin => ADP + FMN + H+ | cytosol | 2.7.1.26 | WP_010532665.1 or WP_010533998.1 | -
FMN adenylyltransferase | ATP + FMN + H+ => FAD + Diphosphate | cytosol | 2.7.7.2 | WP_010533998.1 | -
FMN reductase | FMN + H+ + NADH => Reduced FMN + NAD+ | cytosol | 1.5.1.42 | WP_010532921.1 or WP_010534236.1 or WP_010534743.1 | -
FMN reductase | FMN + H+ + NADPH => Reduced FMN + NADP+ | cytosol | 1.5.1.39 | WP_010532921.1 or WP_010534743.1 | -
Aspartate 1-decarboxylase | L-Aspartate + H+ => Beta-Alanine + CO2 | cytosol | 4.1.1.15 | WP_010534232.1 | -
Pantothenate synthase | Beta-Alanine + ATP + (R)-Pantoate => AMP + H+ + (R)-Pantothenate + Diphosphate | cytosol | 6.3.2.1 | WP_010534261.1 | -
Pantothenate kinase | ATP + (R)-Pantothenate => D-4'-Phosphopantothenate + ADP + H+ | cytosol | 2.7.1.33 | WP_010535310.1 | -
Phosphopantothenate-cysteine ligase | D-4'-Phosphopantothenate + CTP + L-Cysteine => N-((R)-4-Phosphopantothenoyl)-L-cysteine + CMP + H+ + Diphosphate | cytosol | 6.3.2.5 | WP_010534450.1 | -
Phosphopantothenoylcysteine decarboxylase | N-((R)-4-Phosphopantothenoyl)-L-cysteine + H+ => CO2 + Pantetheine 4'-phosphate | cytosol | 4.1.1.36 | WP_010534450.1 | -
Pantetheine-phosphate adenylyltransferase | ATP + H+ + Pantetheine 4'-phosphate => Dephospho-CoA + Diphosphate | cytosol | 2.7.7.3 | WP_010534850.1 | -
Dephospho-CoA kinase | ATP + Dephospho-CoA => ADP + CoA + H+ | cytosol | 2.7.1.24 | WP_010534477.1 | -
3,4-Dihydroxy-2-butanone-4-phosphate synthase | D-Ribulose 5-phosphate => 3,4-dihydroxy-2-butanone 4-phosphate + Formate + H+ | cytosol | 4.1.99.12 | - | -
1-hydroxy-2-methyl-2-(E)-butenyl 4-diphosphate reductase (dmpp) | H+ + 1-hydroxy-2-methyl-2-(E)-butenyl 4-diphosphate + NADH => Dimethylallyl diphosphate + H2O + NAD+ | cytosol | 1.17.1.2 | WP_010534469.1 | -
Dimethylallyltranstransferase | Dimethylallyl diphosphate + Isopentenyl diphosphate => Geranyl diphosphate + Diphosphate | cytosol | 2.5.1.1 | WP_010533372.1 or WP_010534400.1 | -
Geranyltranstransferase | Geranyl diphosphate + Isopentenyl diphosphate => Farnesyl diphosphate + Diphosphate | cytosol | 2.5.1.10 | WP_010533372.1 or WP_029362885.1 | -
Octaprenyl pyrophosphate synthase | Farnesyl diphosphate + 5 Isopentenyl diphosphate => All-trans-Octaprenyl diphosphate + 5 Diphosphate | cytosol | 2.5.1.90 | WP_010533372.1 or WP_010535177.1 | -
Isopentenyl-diphosphate D-isomerase | Isopentenyl diphosphate <=> Dimethylallyl diphosphate | cytosol | 5.3.3.2 | WP_010532956.1 or WP_010533369.1 | -
Erythrose 4-phosphate dehydrogenase | D-Erythrose 4-phosphate + H2O + NAD+ <=> 4-Phospho-D-erythronate + 2 H+ + NADH | cytosol | 1.2.1.72 | - | -
Erythronate 4-phosphate (4per) dehydrogenase | 4-Phospho-D-erythronate + NAD+ <=> H+ + NADH + 2-Oxo-3-hydroxy-4-phosphobutanoate | cytosol | 1.1.1.290 | - | -
FAD reductase | FAD + H+ + NADH => FADH2 + NAD+ | cytosol | 1.5.1.45 | WP_010533232.1 | -
Glutathione oxidoreductase | Oxidized glutathione + H+ + NADPH <=> 2 Reduced glutathione + NADP+ | cytosol | 1.8.1.7 | WP_010533887.1 | -
Formaldehyde glutathione ligase (spontaneous) | Formaldehyde + Reduced glutathione <=> Hydroxymethylglutathione | cytosol | 4.4.1.22 | none (spontaneous) | -
Formaldehyde dehydrogenase | Hydroxymethylglutathione + NAD+ <=> S-Formylglutathione + H+ + NADH | cytosol | 1.1.1, 1.1.1.284 | WP_010532748.1 | -
S-Formylglutathione hydralase | S-Formylglutathione + H2O => Formate + Reduced glutathione + H+ | cytosol | 3.1.2.12 | WP_010533351.1 | -
GTP cyclohydrolase I | GTP + H2O => 2-Amino-4-hydroxy-6-(erythro-1,2,3-trihydroxypropyl)dihydropteridine triphosphate + Formate + H+ | cytosol | 3.5.4.16 | WP_010534254.1 | -
Dihydroneopterin triphosphate pyrophosphatase | 2-Amino-4-hydroxy-6-(erythro-1,2,3-trihydroxypropyl)dihydropteridine triphosphate + H2O => Dihydroneopterin monophosphate + H+ + Diphosphate | cytosol | 3.6.1.67 | WP_010532966.1 or WP_010534502.1 or WP_010534799.1 | -
Dihydroneopterin monophosphate dephosphorylase | Dihydroneopterin monophosphate + H2O => Dihydroneopterin + Phosphate | cytosol | 3.6.1.- | WP_010533563.1 or WP_010534799.1 | -
GTP diphosphokinase | ATP + GTP => AMP + Guanosine 3'-diphosphate 5'-triphosphate + H+ | cytosol | 2.7.6.5 | WP_010534366.1 or WP_010535003.1 | -
Guanosine 3'-diphosphate 5'-triphosphate 3'-diphosphatase | Guanosine 3'-diphosphate 5'-triphosphate + H2O => GTP + Diphosphate | cytosol | 3.1.7.2 | WP_010534313.1 | -
Guanosine-5'-triphosphate,3'-diphosphate diphosphatase | Guanosine 3'-diphosphate 5'-triphosphate + H2O => H+ + Phosphate + Guanosine 3',5'-bis(diphosphate) | cytosol | 3.6.1.40 | WP_010534317.1 | -
Guanosine-3',5'-bis(diphosphate) 3'-diphosphatase | H2O + Guanosine 3',5'-bis(diphosphate) => GDP + Diphosphate | cytosol | 3.1.7.2 | WP_010534313.1 | -
Hydroxyethylthiazole kinase | 4-Methyl-5-(2-hydroxyethyl)-thiazole + ATP => 4-Methyl-5-(2-phosphoethyl)-thiazole + ADP + H+ | cytosol | 2.7.1.50 | WP_010533232.1 | -
Thiamine-phosphate diphosphorylase | 2-Methyl-4-amino-5-hydroxymethylpyrimidine diphosphate + 4-Methyl-5-(2-phosphoethyl)-thiazole + H+ => Diphosphate + Thiamin monophosphate | cytosol | 2.5.1.3 | WP_010533233.1 or WP_010533798.1 | -
Thiamine-phosphate kinase | ATP + Thiamin monophosphate => ADP + Thiamine diphosphate | cytosol | 2.7.4.16 | WP_010534863.1 | -
Hydroxymethylpyrimidine kinase (ATP) | 4-Amino-5-hydroxymethyl-2-methylpyrimidine + ATP => 4-Amino-2-methyl-5-phosphomethylpyrimidine + ADP + H+ | cytosol | 2.7.1.49 | WP_010533014.1 or WP_010533234.1 or WP_010533798.1 | -
Phosphomethylpyrimidine kinase | 4-Amino-2-methyl-5-phosphomethylpyrimidine + ATP => 2-Methyl-4-amino-5-hydroxymethylpyrimidine diphosphate + ADP | cytosol | 2.7.4.7 | WP_010533014.1 or WP_010533234.1 or WP_010533798.1 | -
2-Methyl-4-amino-5-hydroxymethylpyrimidine diphosphatase | 2-Methyl-4-amino-5-hydroxymethylpyrimidine diphosphate + H2O => 4-Amino-2-methyl-5-phosphomethylpyrimidine + H+ + Phosphate | cytosol | - | WP_010533572.1 | -
Isochorismate synthase | Chorismate <=> Isochorismate | cytosol | 5.4.4.2 | WP_010532562.1 | -
1-hydroxy-2-methyl-2-(E)-butenyl 4-diphosphate reductase (ipdp) | H+ + 1-hydroxy-2-methyl-2-(E)-butenyl 4-diphosphate + NADH => H2O + Isopentenyl diphosphate + NAD+ | cytosol | 1.17.1.2 | WP_010534469.1 | -
3-methyl-2-oxobutanoate hydroxymethyltransferase | 3-Methyl-2-oxobutanoate + H2O + 5,10-Methylenetetrahydrofolate => 2-Dehydropantoate + 5,6,7,8-Tetrahydrofolate | cytosol | 2.1.2.11 | WP_083837768.1 | -
2-dehydropantoate 2-reductase | 2-Dehydropantoate + H+ + NADPH => NADP+ + (R)-Pantoate | cytosol | 1.1.1.169 | WP_010534895.1 | -
NAD diphosphatase | H2O + NAD+ => AMP + 2 H+ + NMN | cytosol | 3.6.1.9 | WP_010534112.1 or WP_010534919.1 | -
Nicotinamide-nucleotide adenylyltransferase | ATP + H+ + NMN => NAD+ + Diphosphate | cytosol | 2.7.7.18 | - | -
NAD kinase | ATP + NAD+ => ADP + H+ + NADP+ | cytosol | 2.7.1.23 | WP_010534327.1 | -
Nicotinamidase | H2O + Nicotinamide => Nicotinate + Ammonium | cytosol | 3.5.1.19 | WP_010532609.1 | -
Ribosylnicotinamide kinase | ATP + N Ribosylnicotinamide C11H15N2O5 => ADP + H+ + NMN | cytosol | 2.7.1.22 | WP_010532947.1 | -

Genes: WP_010533572.1, WP_010534957.1, WP_010533524.1, WP_010534650.1, WP_010534961.1, WP_010533301.1, WP_010534718.1, WP_010534345.1, WP_010534232.1, WP_010534302.1, WP_010534749.1, WP_010532936.1, WP_029362756.1, WP_010532572.1, WP_010533372.1, WP_010534400.1, WP_010534469.1, WP_010533563.1, WP_010534799.1, WP_010532966.1, WP_010534502.1, WP_010534477.1, WP_010534895.1, WP_010533232.1, WP_010532748.1, WP_010532788.1, WP_010533998.1, WP_010532921.1, WP_010534236.1, WP_010534743.1, WP_010532792.1, WP_010533487.1, WP_010534313.1, WP_010532784.1, WP_010533070.1, WP_029362885.1, WP_010533887.1, WP_010534254.1, WP_010534317.1, WP_010534366.1, WP_010535003.1, WP_010532789.1, WP_010533014.1, WP_010533234.1, WP_010533798.1, WP_010534470.1, WP_010532562.1, WP_010532956.1, WP_010533369.1, WP_010532772.1, WP_083837768.1, WP_010534112.1, WP_010534919.1, WP_010534327.1, WP_010532609.1, WP_010532570.1, WP_010535177.1, WP_010534321.1, WP_010532564.1, WP_010534261.1, WP_010533059.1, WP_010535307.1, WP_010533702.1, WP_010535310.1, WP_010532791.1, WP_010534450.1, WP_010532786.1, WP_010534950.1, WP_010534850.1, WP_010533872.1, WP_010532665.1, WP_010532850.1, WP_029362627.1, WP_010532947.1, WP_010533351.1, WP_010534905.1, WP_010532571.1, WP_010532566.1, WP_010534863.1, WP_010533233.1, WP_083837664.1